Organism: Cardamine hirsuta
Source: MapMan bin assignment (PLAZA 5.0)

Genes assigned to this bin (2):
- CARHR167400
- CARHR136610

MapMan bin: Protein modification > glycosylation > N-linked glycosylation > dolichol-phosphate-linked oligosaccharide precursor assembly > UDP-N-acetylglucosamine-phosphate transferase (ALG7)
Identifier: 18.1.1.4.1
Parent bin: Protein modification > glycosylation > N-linked glycosylation > dolichol-phosphate-linked oligosaccharide precursor assembly
